Organism: Rattus norvegicus

Receptors in cell-cell communication lists:
- Cd36 (Platelet glycoprotein 4): listed by ConnectomeDB2025; inferred from the human pair; PMID 36178190

Ligand: Nrn1
Protein name: Neuritin